Pantothenate and CoA biosynthesis - Pectobacterium versatile
KEGG pathway pvz00770
Organism: Pectobacterium versatile (Prokaryotes > Bacteria > Enterobacteria > Pectobacterium)
Derived from the reference map by orthology, which does not show that the pathway is active here.
Class: Metabolism > Metabolism of cofactors and vitamins

Pantothenate biosynthesis, valine/L-aspartate => pantothenate (module M00119, complete in this genome)
1) L-Valine <=> 3-Methyl-2-oxobutanoic acid. L-Valine + 2-Oxoglutarate <=> 3-Methyl-2-oxobutanoic acid + L-Glutamate (R01214, EC 2.6.1.42). Catalysed by branched-chain amino acid aminotransferase: OA04_29570, ilvE (OA04_43000).
2) 3-Methyl-2-oxobutanoic acid => 2-Dehydropantoate. 5,10-Methylenetetrahydrofolate + 3-Methyl-2-oxobutanoic acid + H2O <=> Tetrahydrofolate + 2-Dehydropantoate (R01226, EC 2.1.2.11). Catalysed by 3-methyl-2-oxobutanoate hydroxymethyltransferase: panB (OA04_34100).
3) 2-Dehydropantoate <=> (R)-Pantoate. (R)-Pantoate + NADP+ <=> 2-Dehydropantoate + NADPH + H+ (R02472, EC 1.1.1.169). Catalysed by 2-dehydropantoate 2-reductase: panE (OA04_11830), OA04_28020.
4) New starting compound: L-Aspartate => beta-Alanine. L-Aspartate <=> beta-Alanine + CO2 (R00489, EC 4.1.1.11). Catalysed by aspartate 1-decarboxylase: panD (OA04_34120).
5) (R)-Pantoate + beta-Alanine => Pantothenate. ATP + (R)-Pantoate + beta-Alanine <=> AMP + Diphosphate + Pantothenate (R02473, EC 6.3.2.1). Catalysed by pantoate--beta-alanine ligase: panC (OA04_34110).

Coenzyme A biosynthesis, pantothenate => CoA (module M00120, complete in this genome)
1) Pantothenate => D-4'-Phosphopantothenate. ATP + Pantothenate <=> ADP + D-4'-Phosphopantothenate (R03018, EC 2.7.1.33). Catalysed by type I pantothenate kinase: coaA (OA04_02370).
2) D-4'-Phosphopantothenate => (R)-4'-Phosphopantothenoyl-L-cysteine. CTP + D-4'-Phosphopantothenate + L-Cysteine <=> CMP + Diphosphate + (R)-4'-Phosphopantothenoyl-L-cysteine (R04231, EC 6.3.2.5). Catalysed by phosphopantothenoylcysteine decarboxylase / phosphopantothenate---cysteine ligase: dfp (OA04_01630).
3) (R)-4'-Phosphopantothenoyl-L-cysteine => Pantetheine 4'-phosphate. (R)-4'-Phosphopantothenoyl-L-cysteine <=> Pantetheine 4'-phosphate + CO2 (R03269, EC 4.1.1.36). Catalysed by phosphopantothenoylcysteine decarboxylase / phosphopantothenate---cysteine ligase: dfp.
4) Pantetheine 4'-phosphate <=> Dephospho-CoA. ATP + Pantetheine 4'-phosphate <=> Diphosphate + Dephospho-CoA (R03035, EC 2.7.7.3). Catalysed by pantetheine-phosphate adenylyltransferase: coaD (OA04_01690).
5) Dephospho-CoA => CoA. ATP + Dephospho-CoA <=> ADP + CoA (R00130, EC 2.7.1.24). Catalysed by dephospho-CoA kinase: coaE (OA04_38460).

Further reactions
Pantetheine 4'-phosphate <=> Dephospho-CoA. Dephospho-CoA + H2O <=> Pantetheine 4'-phosphate + AMP (R03036, EC 3.6.1.9). Catalysed by nucleoside triphosphate diphosphatase: mazG (OA04_36560).
CoA + Apo-[acyl-carrier protein] => Acyl-carrier protein + Adenosine 3',5'-bisphosphate. CoA + Apo-[acyl-carrier protein] <=> Adenosine 3',5'-bisphosphate + Acyl-carrier protein (R01625, EC 2.7.8.7). Catalysed by holo-[acyl-carrier protein] synthase: acpS (OA04_33550); enterobactin synthetase component D / holo-[acyl-carrier protein] synthase: entD (OA04_05560).
Acyl-carrier protein => Pantetheine 4'-phosphate + Apo-[acyl-carrier protein]. Acyl-carrier protein + H2O <=> Pantetheine 4'-phosphate + Apo-[acyl-carrier protein] (R01623, EC 3.1.4.14). Catalysed by acyl carrier protein phosphodiesterase: acpH (OA04_11650).
Pyruvate => (S)-2-Acetolactate. (S)-2-Acetolactate + CO2 <=> 2 Pyruvate (R00226, EC 2.2.1.6). Catalysed by acetolactate synthase I/II/III large subunit: OA04_05200, budB (OA04_07190), ilvI (OA04_38710), ilvB (OA04_38920), ilvG (OA04_43020); acetolactate synthase I/III small subunit: ilvH (OA04_38700), ilvN (OA04_38930); acetolactate synthase II small subunit: ilvM (OA04_43010).
(S)-2-Acetolactate => (R)-2,3-Dihydroxy-3-methylbutanoate. (R)-2,3-Dihydroxy-3-methylbutanoate + NADP+ <=> (S)-2-Acetolactate + NADPH + H+ (R04439, EC 1.1.1.86). Catalysed by ketol-acid reductoisomerase: ilvC (OA04_42890).
(R)-2,3-Dihydroxy-3-methylbutanoate => 3-Methyl-2-oxobutanoic acid. (R)-2,3-Dihydroxy-3-methylbutanoate <=> 3-Methyl-2-oxobutanoic acid + H2O (R04441, EC 4.2.1.9). Catalysed by dihydroxy-acid dehydratase: ilvD (OA04_42990).
Pantetheine => Pantetheine 4'-phosphate. ATP + Pantetheine <=> ADP + Pantetheine 4'-phosphate (R02971, EC 2.7.1.33). Catalysed by type I pantothenate kinase: coaA.
N-((R)-Pantothenoyl)-L-cysteine => (R)-4'-Phosphopantothenoyl-L-cysteine. ATP + N-((R)-Pantothenoyl)-L-cysteine <=> ADP + (R)-4'-Phosphopantothenoyl-L-cysteine (R04391, EC 2.7.1.33). Catalysed by type I pantothenate kinase: coaA.

Modules complete in this genome
Valine/isoleucine biosynthesis, pyruvate => valine / 2-oxobutanoate => isoleucine (M00019)
Pantothenate biosynthesis, valine/L-aspartate => pantothenate (M00119)
Coenzyme A biosynthesis, pantothenate => CoA (M00120)
